KBase model GCF_000967425.1: Oxidative Phosphorylation
Organism: Pseudorhizobium banfieldiae
12 reactions and 22 genes.
The model file names no subsystems; reactions are grouped by the subsystem or pathway that their identifiers have in BiGG, VMH, KEGG or MetaCyc, so a group may be only a fragment of its pathway.

1. hydrogenase (ubiquinone-8: 2 protons) (rxn10118_c0), EC 1.18.99.1
   2 H+ [cytosol] + H2 [cytosol] + Ubiquinone-8 [cytosol] => 2 H+ [extracellular space] + Ubiquinol-8 [cytosol]
   Genes: NT26_RS14130

2. succinate dehyrdogenase (rxn10126_c0)
   FADH2 + Ubiquinone-8 => FAD + H+ + Ubiquinol-8  (cytosol)
   Genes: (NT26_RS21725 and NT26_RS16640 and NT26_RS21740 and NT26_RS16635) or (NT26_RS21730 and NT26_RS16650) or NT26_RS16645

3. quinone reductase (rxn08976_c0), EC 1.6.5.2, 1.6.5.3
   NADH + H+ + 2-Demethylmenaquinone 8 => NAD + 2-Demethylmenaquinol 8  (cytosol)
   Genes: NT26_RS12410

4. Glucose dehydrogenase (ubiquinone-8 as acceptor) (rxn10116_c0)
   H2O [cytosol] + D-Glucose [cytosol] + Ubiquinone-8 [extracellular space] => H+ [cytosol] + GLCN [cytosol] + Ubiquinol-8 [extracellular space]
   Genes: NT26_RS13835

5. NAD(P) transhydrogenase (rxn10125_c0), EC 1.6.1.1
   NADH [cytosol] + NADP [cytosol] + 2 H+ [extracellular space] <=> NAD [cytosol] + NADPH [cytosol] + 2 H+ [cytosol]
   Genes: (NT26_RS13260 and NT26_RS13265) or NT26_RS09710

6. lactate oxidation (rxn08792_c0), EC 1.1.2.3
   L-Lactate + Ubiquinone-8 => Pyruvate + Ubiquinol-8  (cytosol)
   Genes: NT26_RS11825

7. Nitrate reductase (Ubiquinol-8) (rxn10120_c0), EC 1.7.99.4
   2 H+ [cytosol] + Nitrate [cytosol] + Ubiquinol-8 [cytosol] => H2O [cytosol] + 2 H+ [extracellular space] + Nitrite [cytosol] + Ubiquinone-8 [cytosol]
   Genes: NT26_RS17605 or (NT26_RS17600 and NT26_RS17595)

8. Nitrate reductase (Menaquinol-8) (rxn10121_c0)
   2 H+ [cytosol] + Nitrate [cytosol] + Menaquinol 8 [cytosol] <=> H2O [cytosol] + 2 H+ [extracellular space] + Nitrite [cytosol] + Menaquinone 8 [cytosol]
   Genes: NT26_RS15340 or NT26_RS17605

9. NADH dehydrogenase (menaquinone-8 & 0 protons) (rxn08971_c0), EC 1.6.5.3
   NADH + H+ + Menaquinone 8 => NAD + Menaquinol 8  (cytosol)
   Genes: NT26_RS12410

10. cytochrome oxidase bd (menaquinol-8: 2 protons) (rxn10806_c0)
   0.5 O2 [cytosol] + 2 H+ [cytosol] + Menaquinol 8 [cytosol] => H2O [cytosol] + 2 H+ [extracellular space] + Menaquinone 8 [cytosol]
   Genes: NT26_RS11200 or NT26_RS14130 or NT26_RS11205 or NT26_RS14135 or (NT26_RS21730 and NT26_RS16650)

11. glycerol-3-phosphate dehydrogenase (menaquinone-8) (rxn08557_c0), EC 1.1.99.5
   Glycerol-3-phosphate + Menaquinone 8 => Glycerone-phosphate + Menaquinol 8  (cytosol)
   Genes: NT26_RS14255

12. L-Lactate dehydrogenase (menaquinone) (rxn08793_c0), EC 1.1.2.3
   L-Lactate + Menaquinone 8 => Pyruvate + Menaquinol 8  (cytosol)
   Genes: NT26_RS11825

Genes: NT26_RS14130, NT26_RS21725, NT26_RS16640, NT26_RS21740, NT26_RS16635, NT26_RS21730, NT26_RS16650, NT26_RS16645, NT26_RS12410, NT26_RS13835, NT26_RS13260, NT26_RS13265, NT26_RS09710, NT26_RS11825, NT26_RS14255, NT26_RS15340, NT26_RS17605, NT26_RS17600, NT26_RS17595, NT26_RS11200, NT26_RS11205, NT26_RS14135